Organism: Xenorhabdus thuongxuanensis. Proteins placed by automatic annotation (unreviewed entries).

Sub-pathway: D-ribose 5-phosphate from beta-D-ribopyranose
Step 2 of 2: ribokinase (EC 2.7.1.15). Genes: rbsK (Xentx_00762, A0A1Q5U6G7)
  D-ribose + ATP = D-ribose 5-phosphate + ADP + H(+) [RHEA:13697]

Pathway: D-ribose degradation (carbohydrate metabolism) in Xenorhabdus thuongxuanensis.
